Organism: Flavobacterium arcticum. Proteins placed by automatic annotation (unreviewed entries).

Sub-pathway: L-glutamate from L-proline
Step 2 of 2: L-glutamate gamma-semialdehyde dehydrogenase (EC 1.2.1.88). Genes: pruA (DVK85_08135, A0A345HC99)
  L-glutamate 5-semialdehyde + NAD(+) + H2O = L-glutamate + NADH + 2 H(+) [RHEA:30235]

Pathway: L-proline degradation into L-glutamate (amino-acid degradation) in Flavobacterium arcticum.
